# Polyketide sugar unit biosynthesis - Chthonomonas calidirosea
KEGG pathway ccz00523
Organism: Chthonomonas calidirosea (Prokaryotes > Bacteria > Armatimonadota > Chthonomonas)
Derived from the reference map by orthology, which does not show that the pathway is active here.
Class: Metabolism > Metabolism of terpenoids and polyketides

## dTDP-L-Rha biosynthesis, Glc-1P => dTDP-L-Rha (module M00793, complete in this genome)
1) D-Glucose 1-phosphate => dTDP-glucose. dTTP + D-Glucose 1-phosphate <=> Diphosphate + dTDP-glucose (R02328, EC 2.7.7.24). Catalysed by glucose-1-phosphate thymidylyltransferase: CCALI_00573.
2) dTDP-glucose => dTDP-4-oxo-6-deoxy-D-glucose. dTDP-glucose <=> dTDP-4-oxo-6-deoxy-D-glucose + H2O (R06513, EC 4.2.1.46). Catalysed by dTDP-glucose 4,6-dehydratase: CCALI_00181, CCALI_00824.
3) dTDP-4-oxo-6-deoxy-D-glucose <=> dTDP-4-dehydro-beta-L-rhamnose (R06514, EC 5.1.3.13). Catalysed by dTDP-4-dehydrorhamnose 3,5-epimerase: CCALI_00182.
4) dTDP-4-dehydro-beta-L-rhamnose => dTDP-L-rhamnose. dTDP-L-rhamnose + NADP+ <=> dTDP-4-dehydro-beta-L-rhamnose + NADPH + H+ (R02777, EC 1.1.1.133). Catalysed by dTDP-4-dehydrorhamnose reductase: CCALI_00178.

## Further reactions
* dTDP-6-deoxy-beta-L-talose <=> dTDP-L-rhamnose (R10279, EC 5.1.3.25). Catalysed by dTDP-L-rhamnose 4-epimerase: CCALI_01673.

## Modules complete in this genome
* dTDP-L-Rha biosynthesis, Glc-1P => dTDP-L-Rha (M00793)
